Organism: Marchantia polymorpha
Source: MapMan bin assignment (PLAZA 5.0)

Genes assigned to this bin (1):
- Mapoly0007s0106

MapMan bin: Photosynthesis > photophosphorylation > chlororespiration > NADH dehydrogenase-like (NDH) complex > electron donor-binding subcomplex E > component NdhT
Identifier: 1.1.8.1.5.2
Parent bin: Photosynthesis > photophosphorylation > chlororespiration > NADH dehydrogenase-like (NDH) complex > electron donor-binding subcomplex E
